Vesicle trafficking > multi-pathway trafficking regulation > target membrane fusion > SNARE membrane fusion complexes > Qc-type SNARE components > SYP6-group component
Beta vulgaris subsp. vulgaris, MapMan bin assignment (MapMan store resource 534)

Identifier: 22.5.3.1.4.2
Parent bin: Vesicle trafficking > multi-pathway trafficking regulation > target membrane fusion > SNARE membrane fusion complexes > Qc-type SNARE components

Genes assigned to this bin (1):
- bv2_046190_dhgc
